One subsystem of Path2Models BMID000000141615, a genome-scale metabolic model of Treponema paraluiscuniculi (strain Cuniculi A): 2 reactions and 4 genes.
The model assigns no subsystems; reactions are grouped by the KEGG pathway of their KEGG reaction, so a group may be only a fragment of its pathway. Arrows are two-way because the pipeline did not curate directions.

- H(+) + UDP-N-acetylmuramoyl-L-alanyl-D-glutamyl-6-carboxy-L-lysyl-D-alanyl-D-alanine + ADP + phosphate <-> UDP-N-acetylmuramoyl-L-alanyl-D-gamma-glutamyl-meso-2,6-diaminoheptanedioate(4-) + ATP + D-alanyl-D-alanine in the intracellular. UDP-N-acetylmuramoyl-L-alanyl-D-glutamyl-meso-2,6-diaminoheptanedioate:D-alanyl-D-alanine ligase(ADP-forming) (EC 6.3.2.10, 6.3.2.15), encoded by TPCCA_0386 or MetaCyc_GJC6_401_MONOMER.
- H(+) + UDP-N-acetylmuramoyl-L-alanyl-D-gamma-glutamyl-meso-2,6-diaminoheptanedioate(4-) + ADP + phosphate <-> ATP + meso-2,6-diaminopimelic acid dizwitterion + UDP-N-acetylmuramoyl-L-alanyl-D-glutamate(4-) in the intracellular. UDP-N-acetylmuramoyl-L-alanyl-D-glutamate:(L)-meso-2,6-diaminoheptanedioate gamma-ligase (ADP-forming) (EC 6.3.2.13), encoded by TPCCA_0933 or MetaCyc_GJC6_954_MONOMER.

Genes: TPCCA_0386, MetaCyc_GJC6_401_MONOMER, TPCCA_0933, MetaCyc_GJC6_954_MONOMER

Subsystem: Lysine biosynthesis